Organism: Corchorus olitorius

Inferred computationally, by protein orthology, from the curated rice pathway; names of forms and residue numbers follow that pathway's proteins.

Steps in order:

Step 1. epsilon-ring hydroxylase
Inputs: epsilon-carotene + O2 + hydrogen donor
Outputs: epsilon,epsilon-carotene-3-diol + H2O + hydrogen acceptor
Location: cytosol
Catalysed by: A0A1R3IN89
Leads to: step 2

Step 2. epsilon-ring hydroxylase
Inputs: epsilon,epsilon-carotene-3-diol + O2 + hydrogen donor
Outputs: lactucaxanthin + H2O + hydrogen acceptor
Location: cytosol
Catalysed by: A0A1R3IN89

Members (1): A0A1R3IN89

These steps make up the pathway: Lactucaxanthin biosynthesis
Plant Reactome R-COL-1119492; GO: xanthophyll biosynthetic process (GO:0016123)

Part of: Secondary metabolism